Receptor: Plxna1
Organism: Rattus norvegicus

Ligands in cell-cell communication lists:
1. Sema3a (Semaphorin-3A): listed by ConnectomeDB2025; inferred from the human pair; PMID 10520994, 11239433
2. Sema3f: listed by ConnectomeDB2025; inferred from the human pair; PMID 11239433, 26156437
3. Sema3g: listed by ConnectomeDB2025; inferred from the human pair; PMID 32365351
4. Sema5a (Semaphorin-5A): listed by ConnectomeDB2025; inferred from the human pair; PMID 25313870, 26633812
5. Sema6c (Semaphorin-6C): listed by ConnectomeDB2025; inferred from the human pair; PMID 17145500, 22632726
6. Sema6d: listed by ConnectomeDB2025; inferred from the human pair; PMID 14977921, 17145500, 22632726
7. Slit1 (Slit homolog 1 protein): listed by ConnectomeDB2025; inferred from the human pair; PMID 25485759
8. Slit2 (Slit homolog 2 protein (Fragment)): listed by ConnectomeDB2025; inferred from the human pair; PMID 25485759
9. Slit3 (Slit homolog 3 protein): listed by ConnectomeDB2025; inferred from the human pair; PMID 25485759, 39386533